Pantothenate and CoA biosynthesis - Rhodococcus pseudokoreensis
KEGG pathway rpsk00770
Organism: Rhodococcus pseudokoreensis (Prokaryotes > Bacteria > Actinomycetota > Rhodococcus)
Projected from a reference pathway through KEGG orthologs, so not all of it need apply to this organism.
Class: Metabolism > Metabolism of cofactors and vitamins

## Pantothenate biosynthesis, valine/L-aspartate => pantothenate (module M00119, complete in this genome)
1. L-Valine <=> 3-Methyl-2-oxobutanoic acid. L-Valine + 2-Oxoglutarate <=> 3-Methyl-2-oxobutanoic acid + L-Glutamate (R01214, EC 2.6.1.42). Catalysed by branched-chain amino acid aminotransferase: JWS13_20930, JWS13_40475.
2. 3-Methyl-2-oxobutanoic acid => 2-Dehydropantoate. 5,10-Methylenetetrahydrofolate + 3-Methyl-2-oxobutanoic acid + H2O <=> Tetrahydrofolate + 2-Dehydropantoate (R01226, EC 2.1.2.11). Catalysed by 3-methyl-2-oxobutanoate hydroxymethyltransferase: panB (JWS13_40370).
3. 2-Dehydropantoate <=> (R)-Pantoate. (R)-Pantoate + NADP+ <=> 2-Dehydropantoate + NADPH + H+ (R02472, EC 1.1.1.169). Catalysed by 2-dehydropantoate 2-reductase: JWS13_37645, JWS13_42025.
4. New starting compound: L-Aspartate => beta-Alanine. L-Aspartate <=> beta-Alanine + CO2 (R00489, EC 4.1.1.11). Catalysed by aspartate 1-decarboxylase: JWS13_21070.
5. (R)-Pantoate + beta-Alanine => Pantothenate. ATP + (R)-Pantoate + beta-Alanine <=> AMP + Diphosphate + Pantothenate (R02473, EC 6.3.2.1). Catalysed by pantoate--beta-alanine ligase: JWS13_21075.

## Coenzyme A biosynthesis, pantothenate => CoA (module M00120, complete in this genome)
1. Pantothenate => D-4'-Phosphopantothenate. ATP + Pantothenate <=> ADP + D-4'-Phosphopantothenate (R03018, EC 2.7.1.33). Catalysed by type I pantothenate kinase: JWS13_11890; type III pantothenate kinase: JWS13_21065.
2. D-4'-Phosphopantothenate => (R)-4'-Phosphopantothenoyl-L-cysteine. CTP + D-4'-Phosphopantothenate + L-Cysteine <=> CMP + Diphosphate + (R)-4'-Phosphopantothenoyl-L-cysteine (R04231, EC 6.3.2.5). Catalysed by phosphopantothenoylcysteine decarboxylase / phosphopantothenate---cysteine ligase: coaBC (JWS13_06725).
3. (R)-4'-Phosphopantothenoyl-L-cysteine => Pantetheine 4'-phosphate. (R)-4'-Phosphopantothenoyl-L-cysteine <=> Pantetheine 4'-phosphate + CO2 (R03269, EC 4.1.1.36). Catalysed by phosphopantothenoylcysteine decarboxylase / phosphopantothenate---cysteine ligase: coaBC.
4. Pantetheine 4'-phosphate <=> Dephospho-CoA. ATP + Pantetheine 4'-phosphate <=> Diphosphate + Dephospho-CoA (R03035, EC 2.7.7.3). Catalysed by pantetheine-phosphate adenylyltransferase: coaD (JWS13_08585).
5. Dephospho-CoA => CoA. ATP + Dephospho-CoA <=> ADP + CoA (R00130, EC 2.7.1.24). Catalysed by dephospho-CoA kinase: JWS13_41335.

## Further reactions
  3-Aminopropanal => beta-Alanine. 3-Aminopropanal + NAD+ + H2O <=> beta-Alanine + NADH + H+ (R00904, EC 1.2.1.3). Catalysed by aldehyde dehydrogenase (NAD+): JWS13_05020, JWS13_14980, JWS13_15070, JWS13_16185, JWS13_18680, JWS13_19450, JWS13_19870, JWS13_28055, JWS13_28260, JWS13_28350, JWS13_28355, JWS13_28445, JWS13_28680, JWS13_28710, JWS13_28835, JWS13_30585, JWS13_31365, JWS13_32505, JWS13_32675, JWS13_35050, JWS13_37040, JWS13_42505.
  Pantetheine 4'-phosphate <=> Dephospho-CoA. Dephospho-CoA + H2O <=> Pantetheine 4'-phosphate + AMP (R03036, EC 3.6.1.9). Catalysed by nucleoside triphosphate diphosphatase: JWS13_12920.
  CoA + Apo-[acyl-carrier protein] => Acyl-carrier protein + Adenosine 3',5'-bisphosphate. CoA + Apo-[acyl-carrier protein] <=> Adenosine 3',5'-bisphosphate + Acyl-carrier protein (R01625, EC 2.7.8.7). Catalysed by holo-[acyl-carrier protein] synthase: acpS (JWS13_12955), JWS13_38850; enterobactin synthetase component D / holo-[acyl-carrier protein] synthase: JWS13_08030.
  Acyl-carrier protein => Pantetheine 4'-phosphate + Apo-[acyl-carrier protein]. Acyl-carrier protein + H2O <=> Pantetheine 4'-phosphate + Apo-[acyl-carrier protein] (R01623, EC 3.1.4.14). Catalysed by [acyl-carrier-protein] phosphodiesterase: JWS13_08035.
  Pyruvate => (S)-2-Acetolactate. (S)-2-Acetolactate + CO2 <=> 2 Pyruvate (R00226, EC 2.2.1.6). Catalysed by acetolactate synthase I/II/III large subunit: JWS13_08750, JWS13_20110, JWS13_20375, JWS13_23145, JWS13_23755, JWS13_29515, JWS13_39925, JWS13_43180; acetolactate synthase I/III small subunit: ilvN (JWS13_08745).
  (S)-2-Acetolactate => (R)-2,3-Dihydroxy-3-methylbutanoate. (R)-2,3-Dihydroxy-3-methylbutanoate + NADP+ <=> (S)-2-Acetolactate + NADPH + H+ (R04439, EC 1.1.1.86). Catalysed by ketol-acid reductoisomerase: ilvC (JWS13_03990), ilvC (JWS13_08740).
  (R)-2,3-Dihydroxy-3-methylbutanoate => 3-Methyl-2-oxobutanoic acid. (R)-2,3-Dihydroxy-3-methylbutanoate <=> 3-Methyl-2-oxobutanoic acid + H2O (R04441, EC 4.2.1.9). Catalysed by dihydroxy-acid dehydratase: ilvD (JWS13_08760), ilvD (JWS13_16605).
  3-Ureidopropionate => beta-Alanine. 3-Ureidopropionate + H2O <=> beta-Alanine + CO2 + Ammonia (R00905, EC 3.5.1.6). Catalysed by beta-ureidopropionase / N-carbamoyl-L-amino-acid hydrolase: JWS13_30060.
  Pantetheine => Pantetheine 4'-phosphate. ATP + Pantetheine <=> ADP + Pantetheine 4'-phosphate (R02971, EC 2.7.1.33). Catalysed by type I pantothenate kinase: JWS13_11890; type III pantothenate kinase: JWS13_21065.
  N-((R)-Pantothenoyl)-L-cysteine => (R)-4'-Phosphopantothenoyl-L-cysteine. ATP + N-((R)-Pantothenoyl)-L-cysteine <=> ADP + (R)-4'-Phosphopantothenoyl-L-cysteine (R04391, EC 2.7.1.33). Catalysed by type I pantothenate kinase: JWS13_11890; type III pantothenate kinase: JWS13_21065.

## Modules complete in this genome
  Valine/isoleucine biosynthesis, pyruvate => valine / 2-oxobutanoate => isoleucine (M00019)
  Pantothenate biosynthesis, valine/L-aspartate => pantothenate (M00119)
  Coenzyme A biosynthesis, pantothenate => CoA (M00120)
